Biosynthesis of type II polyketide products - Streptomyces tabacisoli
KEGG pathway stac01057
Organism: Streptomyces tabacisoli (Prokaryotes > Bacteria > Actinomycetota > Streptomyces)
Derived from the reference map by orthology, which does not show that the pathway is active here.
Only part of this genome's gene assignments is listed here.
Class: Metabolism > Metabolism of terpenoids and polyketides

Reactions
  7,9,12-Decaketide intermediate 3 <=> UWM6 (R09340). Catalysed by cyclase: ABII15_31735.
